# Coenzyme metabolism > iron-sulfur cluster assembly machinery > plastidial SUF system

Organism: Dioscorea dumetorum
Source: MapMan bin assignment (PLAZA 5.0)

Coenzyme metabolism > iron-sulfur cluster assembly machinery > plastidial SUF system > assembly phase (10):
- DDU330G0028
- DDU704G0002
- DDU743G0082
- DDU475G0017
- DDU556G0378
- DDU273G0053
- DDU689G0158
- DDU332G0007
- DDU477G0003
- DDU059G0006

Coenzyme metabolism > iron-sulfur cluster assembly machinery > plastidial SUF system > transfer phase (12):
DDU879G0086, DDU314G0116, DDU565G0175, DDU613G0584, DDU521G0342, DDU230G0027, DDU129G0001, DDU445G0102, DDU624G0021, DDU699G0011, DDU550G0321, DDU361G0023

Identifier: 7.11.1
Parent bin: Coenzyme metabolism > iron-sulfur cluster assembly machinery
Child terms with annotated genes: Coenzyme metabolism > iron-sulfur cluster assembly machinery > plastidial SUF system > assembly phase (10); Coenzyme metabolism > iron-sulfur cluster assembly machinery > plastidial SUF system > transfer phase (12)
